Organism: Stutzerimonas stutzeri A1501, genome GCF_000013785.1 (Gammaproteobacteria); 8 of 12 orthologous groups of one pathway present.

- ribA, GTP cyclohydrolase II (COG0807; EC 3.5.4.25): PST_RS04275 (WP_011912027.1, 359 aa), PST_RS04305 (WP_017244894.1, 205 aa)
  GTP + 4 H2O = 2,5-diamino-6-hydroxy-4-(5-phosphoribosylamino)-pyrimidine + formate + 2 phosphate + 3 H(+)
- ArfB, 2-amino-5-formylamino-6-ribosylaminopyrimidin-4-one 5'-monophosphate deformylase (COG1402; EC 3.5.1.102): PST_RS10125 (WP_011913141.1, 253 aa)
  2-amino-5-formylamino-6-(5-phospho-D-ribosylamino)pyrimidin-4(3H)-one + H2O = 2,5-diamino-6-(1-D-ribosylamino)pyrimidin-4(3H)-one 5'-phosphate + formate + H(+)
- RibD1, Diaminohydroxyphosphoribosylaminopyrimidine deaminase (COG0117; EC 3.5.4.26): PST_RS04265 (WP_019406519.1, 366 aa)
  2,5-diamino-6-hydroxy-4-(5-phosphoribosylamino)-pyrimidine + H2O + H(+) = 5-amino-6-(5-phospho-D-ribosylamino)uracil + NH4(+)
- RibD2, 5-amino-6-(5-phosphoribosylamino)uracil reductase (COG1985; EC 1.1.1.193): PST_RS04265 (WP_019406519.1, 366 aa)
  5-amino-6-(5-phospho-D-ribitylamino)uracil + NADP(+) = 5-amino-6-(5-phospho-D-ribosylamino)uracil + NADPH + H(+)
- RibB, 3,4-dihydroxy-2-butanone 4-phosphate synthase (COG0108; EC 4.1.99.12): PST_RS04275 (WP_011912027.1, 359 aa)
  D-ribulose 5-phosphate = (2S)-2-hydroxy-3-oxobutyl phosphate + formate + H(+)
- RibE, 6,7-dimethyl-8-ribityllumazine synthase (COG0054; EC 2.5.1.78): PST_RS04280 (WP_011912028.1, 158 aa)
  (2S)-2-hydroxy-3-oxobutyl phosphate + 5-amino-6-(D-ribitylamino)uracil = 6,7-dimethyl-8-(1-D-ribityl)lumazine + phosphate + 2 H2O + H(+)
- RibC, Riboflavin synthase (COG0307; EC 2.5.1.9): PST_RS04270 (WP_011912026.1, 220 aa)
  2 6,7-dimethyl-8-(1-D-ribityl)lumazine + H(+) = 5-amino-6-(D-ribitylamino)uracil + riboflavin
- RibF1, FAD synthase (COG0196; EC 2.7.7.2): PST_RS04920 (WP_011912151.1, 316 aa)
  FMN + ATP + H(+) = FAD + diphosphate
Not found in this genome: gch3 (COG2429), RibCA (COG1731), RifK (COG1339), RibL (COG0615)

Pathway or system: Riboflavin/FAD biosynthesis.
